# One carbon pool by folate - Cellulomonas chengniuliangii
KEGG pathway cche00670
Organism: Cellulomonas chengniuliangii (Prokaryotes > Bacteria > Actinomycetota > Cellulomonas)
Genes are placed on KEGG's reference pathway by orthology. The organism may not use every step.
Class: Metabolism > Metabolism of cofactors and vitamins

Methionine degradation (module M00035, complete in this genome):
1. L-Methionine => S-Adenosyl-L-methionine. Orthophosphate + Diphosphate + S-Adenosyl-L-methionine <=> ATP + L-Methionine + H2O (R00177, EC 2.5.1.6). Catalysed by S-adenosylmethionine synthetase: metK (NP064_08065).
2. S-Adenosyl-L-methionine => S-Adenosyl-L-homocysteine. S-Adenosyl-L-methionine + DNA cytosine <=> S-Adenosyl-L-homocysteine + 5-Methylcytosine in DNA (R04858, EC 2.1.1.37). Catalysed by DNA (cytosine-5)-methyltransferase 1: NP064_02445.
3. S-Adenosyl-L-homocysteine => L-Homocysteine. S-Adenosyl-L-homocysteine + H2O <=> Adenosine + L-Homocysteine (R00192, EC 3.13.2.1). Catalysed by adenosylhomocysteinase: ahcY (NP064_11825).
4. L-Serine + L-Homocysteine => L-Cystathionine. L-Serine + L-Homocysteine <=> L-Cystathionine + H2O (R01290, EC 4.2.1.22). Catalysed by cystathionine beta-synthase: NP064_04155.

C1-unit interconversion, prokaryotes (module M00140, partly present):
1. Tetrahydrofolate <=> 5,10-Methylenetetrahydrofolate. 5,10-Methylenetetrahydrofolate + Glycine + H2O <=> Tetrahydrofolate + L-Serine (R00945, EC 2.1.2.1). Catalysed by glycine hydroxymethyltransferase: NP064_13110.
2. 5,10-Methylenetetrahydrofolate <=> 5,10-Methenyltetrahydrofolate. 5,10-Methylenetetrahydrofolate + NADP+ <=> 5,10-Methenyltetrahydrofolate + NADPH (R01220, EC 1.5.1.5). Catalysed by methylenetetrahydrofolate dehydrogenase (NADP+) / methenyltetrahydrofolate cyclohydrolase: NP064_13105.
3. 5,10-Methenyltetrahydrofolate <=> 10-Formyltetrahydrofolate. 5,10-Methenyltetrahydrofolate + H2O <=> 10-Formyltetrahydrofolate + H+ (R01655, EC 3.5.4.9). Catalysed by methylenetetrahydrofolate dehydrogenase (NADP+) / methenyltetrahydrofolate cyclohydrolase: NP064_13105.
4. 10-Formyltetrahydrofolate <=> Tetrahydrofolate. Reaction R00943. No gene is listed for this step.

Further reactions:
- Betaine aldehyde => Betaine. Betaine aldehyde + NAD+ + H2O <=> Betaine + NADH + 2 H+ (R02565, EC 1.2.1.8). Catalysed by betaine-aldehyde dehydrogenase: NP064_10260.
- Betaine aldehyde => Betaine. Betaine aldehyde + NADP+ + H2O <=> Betaine + NADPH + 2 H+ (R02566, EC 1.2.1.8). Catalysed by betaine-aldehyde dehydrogenase: NP064_10260.
- Tetrahydrofolate <=> 5,10-Methylenetetrahydrofolate. [Protein]-S8-aminomethyldihydrolipoyllysine + Tetrahydrofolate <=> Dihydrolipoylprotein + 5,10-Methylenetetrahydrofolate + Ammonia (R04125, EC 2.1.2.10). Catalysed by glycine cleavage system T protein (aminomethyltransferase): gcvT (NP064_00310).
- 5,10-Methylenetetrahydrofolate <=> Dihydrofolate. dUMP + 5,10-Methylenetetrahydrofolate <=> Dihydrofolate + dTMP (R02101, EC 2.1.1.45). Catalysed by thymidylate synthase: NP064_10105.
- Dihydrofolate <=> Tetrahydrofolate. Tetrahydrofolate + NAD+ <=> Dihydrofolate + NADH + H+ (R00936, EC 1.5.1.3). Catalysed by dihydrofolate reductase: NP064_10100.
- Dihydrofolate <=> Tetrahydrofolate. Tetrahydrofolate + NADP+ <=> Dihydrofolate + NADPH + H+ (R00939, EC 1.5.1.3). Catalysed by dihydrofolate reductase: NP064_10100.
- 5,10-Methylenetetrahydrofolate => 5-Methyltetrahydrofolate. 5-Methyltetrahydrofolate + NAD+ <=> 5,10-Methylenetetrahydrofolate + NADH + H+ (R07168, EC 1.5.1.54). Catalysed by methylenetetrahydrofolate reductase (NADH): NP064_00350.
- 5,10-Methenyltetrahydrofolate => Folinic acid. Folinic acid <=> 5,10-Methenyltetrahydrofolate + H2O (R02300, EC 2.1.2.10). Catalysed by glycine cleavage system T protein (aminomethyltransferase): gcvT.
- Folinic acid => 5,10-Methenyltetrahydrofolate. ATP + Folinic acid + H+ <=> ADP + Orthophosphate + 5,10-Methenyltetrahydrofolate (R02301, EC 6.3.3.2). Catalysed by 5-formyltetrahydrofolate cyclo-ligase: NP064_03780.
- 5,10-Methenyltetrahydrofolate => Tetrahydrofolate. 5'-Phosphoribosylglycinamide + 5,10-Methenyltetrahydrofolate + H2O <=> 5'-Phosphoribosyl-N-formylglycinamide + Tetrahydrofolate (R04326, EC 2.1.2.2). Catalysed by phosphoribosylglycinamide formyltransferase 1: purN (NP064_13200).
- 10-Formyltetrahydrofolate => Tetrahydrofolate. 10-Formyltetrahydrofolate + H2O <=> Formate + Tetrahydrofolate (R00944, EC 3.5.1.10). Catalysed by formyltetrahydrofolate deformylase: purU (NP064_13120).
- 10-Formyltetrahydrofolate <=> Tetrahydrofolate. 10-Formyltetrahydrofolate + 5'-Phosphoribosylglycinamide <=> Tetrahydrofolate + 5'-Phosphoribosyl-N-formylglycinamide (R04325, EC 2.1.2.2). Catalysed by phosphoribosylglycinamide formyltransferase 1: purN.
- 10-Formyltetrahydrofolate <=> Tetrahydrofolate. 10-Formyltetrahydrofolate + 1-(5'-Phosphoribosyl)-5-amino-4-imidazolecarboxamide <=> Tetrahydrofolate + 1-(5'-Phosphoribosyl)-5-formamido-4-imidazolecarboxamide (R04560, EC 2.1.2.3). Catalysed by phosphoribosylaminoimidazolecarboxamide formyltransferase / IMP cyclohydrolase: purH (NP064_13195).
- Folate => Tetrahydrofolate. Tetrahydrofolate + 2 NAD+ <=> Folate + 2 NADH + 2 H+ (R00937, EC 1.5.1.3). Catalysed by dihydrofolate reductase: NP064_10100.
- Folate => Tetrahydrofolate. Tetrahydrofolate + 2 NADP+ <=> Folate + 2 NADPH + 2 H+ (R00940, EC 1.5.1.3). Catalysed by dihydrofolate reductase: NP064_10100.
- Folate <=> Dihydrofolate. Dihydrofolate + NAD+ <=> Folate + NADH + H+ (R02235, EC 1.5.1.3). Catalysed by dihydrofolate reductase: NP064_10100.
- Folate <=> Dihydrofolate. Dihydrofolate + NADP+ <=> Folate + NADPH + H+ (R02236, EC 1.5.1.3). Catalysed by dihydrofolate reductase: NP064_10100.

Other genes on the map:
- gcvP (NP064_00305): aminomethyl-transferring glycine dehydrogenase [K00281; EC 1.4.4.2]
- lpdA (NP064_06545): dihydrolipoyl dehydrogenase [K00382; EC 1.8.1.4]
- gcvH (NP064_00315): glycine cleavage system protein GcvH [K02437]

Modules complete in this genome:
- Methionine degradation (M00035)
- Glycine cleavage system (M00621)
